Pyridoxal 5'-phosphate salvage in Acetobacter nitrogenifigens DSM 23921 = NBRC 105050

Class: Cofactor metabolism. Proteins placed by automatic annotation (unreviewed entries).

Sub-pathway: pyridoxal 5'-phosphate from pyridoxine 5'-phosphate
Step 1 of 1: pyridoxal 5'-phosphate synthase (EC 1.4.3.5). Genes: pdxH (ANI02nite_31020, A0A511XE44)
  pyridoxine 5'-phosphate + O2 = pyridoxal 5'-phosphate + H2O2 [RHEA:15149]
  pyridoxamine 5'-phosphate + O2 + H2O = pyridoxal 5'-phosphate + H2O2 + NH4(+) [RHEA:15817]
